Dimethylallyl diphosphate biosynthesis in Sphingobium yanoikuyae ATCC 51230

Class: Isoprenoid biosynthesis. Proteins placed by automatic annotation (unreviewed entries).

Sub-pathway: dimethylallyl diphosphate from (2E)-4-hydroxy-3-methylbutenyl diphosphate
Step 1 of 1: 4-hydroxy-3-methylbut-2-enyl diphosphate reductase (EC 1.17.7.4). Genes: ispH (HMPREF9718_00950, K9D0C2)
  dimethylallyl diphosphate + 2 oxidized [2Fe-2S]-[ferredoxin] + H2O = (2E)-4-hydroxy-3-methylbut-2-enyl diphosphate + 2 reduced [2Fe-2S]-[ferredoxin] + 2 H(+) [RHEA:24825]
  isopentenyl diphosphate + 2 oxidized [2Fe-2S]-[ferredoxin] + H2O = (2E)-4-hydroxy-3-methylbut-2-enyl diphosphate + 2 reduced [2Fe-2S]-[ferredoxin] + 2 H(+) [RHEA:24488]
